Organism: Anaplasma platys. Proteins placed by automatic annotation (unreviewed entries).

Sub-pathway: FMN from riboflavin (ATP route)
Step 1 of 1: riboflavin kinase (EC 2.7.1.26); FAD synthase (EC 2.7.7.2). Genes: ribF (ANPL_04165, A0A858PZ72)
  riboflavin + ATP = FMN + ADP + H(+) [RHEA:14357]
  FMN + ATP + H(+) = FAD + diphosphate [RHEA:17237]

Pathway: FMN biosynthesis (cofactor biosynthesis) in Anaplasma platys.
